Arginine biosynthesis in Chlamydiifrater volucris

Genome GCF_902806995.1 (Chlamydiota); 1 of 12 orthologous groups present.

- ArgE, Acetylornithine deacetylase (COG0624; EC 3.5.1.16): KJA62_RS00685 (WP_213318133.1, 454 aa)
  N(2)-acetyl-L-ornithine + H2O = L-ornithine + acetate
Not found in this genome: ArgA (COG1246), ArgJ (COG1364), ArgB (COG0548), ArgC (COG0002), ArgD (COG0160), ArgD (COG4992), CarA (COG0505), CarB (COG0458), ArgF (COG0078), ArgG (COG0137), ArgH (COG0165)
